One subsystem of AGORA2 Gordonibacter pamelaeae ERR2221155, a genome-scale metabolic model of Gordonibacter pamelaeae ERR2221155, version 2.01: 23 reactions and 22 genes.
Reactions are grouped by the subsystem they have in other AGORA2 strains.

1. alcohol dehydrogenase (ethanol), EC 1.1.1.1, 1.1.1.71
   Ethanol + NAD+ <=> Acetaldehyde + H+ + NADH  (cytoplasm)
   Genes: ERR2221155.contigs.RAST.CDS.1286

2. Aldehyde Dehydrogenase (Acetaldehyde, NAD), EC 1.2.1.3, 1.2.1.5
   Acetaldehyde + H2O + NAD+ => Acetate + 2 H+ + NADH  (cytoplasm)
   Genes: ERR2221155.contigs.RAST.CDS.1363 or ERR2221155.contigs.RAST.CDS.1287

3. Acetyl Coenzyme A Synthetase, EC 6.2.1.1
   Acetate + ATP + CoA => Acetyl-CoA + AMP + Diphosphate  (cytoplasm)
   Genes: ERR2221155.contigs.RAST.CDS.1518 or ERR2221155.contigs.RAST.CDS.1517 or ERR2221155.contigs.RAST.CDS.2416

4. Enolase, EC 4.2.1.11
   D-Glycerate 2-phosphate <=> H2O + Phosphoenolpyruvate  (cytoplasm)
   Genes: ERR2221155.contigs.RAST.CDS.3427

5. Pyruvate Kinase, EC 2.7.1.40
   ADP + H+ + Phosphoenolpyruvate => ATP + Pyruvate  (cytoplasm)
   Genes: ERR2221155.contigs.RAST.CDS.484

6. L-Lactate Dehydrogenase, EC 1.1.1.27
   L-lactate + NAD+ <=> H+ + NADH + Pyruvate  (cytoplasm)
   Genes: ERR2221155.contigs.RAST.CDS.2954

7. Pyruvate,phosphate dikinase., EC 2.7.9.1
   ATP + phosphate + Pyruvate => AMP + H+ + Phosphoenolpyruvate + Diphosphate  (cytoplasm)
   Genes: ERR2221155.contigs.RAST.CDS.2179

8. Hexokinase (D-Glucose:ATP), EC 2.7.1.1, 2.7.1.2
   ATP + D-glucose => ADP + D-Glucose 6-phosphate + H+  (cytoplasm)
   Genes: ERR2221155.contigs.RAST.CDS.3132

9. alpha-D-Glucose 6-phosphate ketol-isomerase, EC 5.3.1.9
   D-Glucose 6-phosphate <=> beta-D-glucose 6-phosphate  (cytoplasm)
   Genes: ERR2221155.contigs.RAST.CDS.939

10. beta-D-Glucose 6-phosphate ketol-isomerase, EC 5.3.1.9
   beta-D-glucose 6-phosphate <=> D-Fructose 6-phosphate  (cytoplasm)
   Genes: ERR2221155.contigs.RAST.CDS.939

11. Phosphofructokinase, EC 2.7.1.11
   ATP + D-Fructose 6-phosphate => ADP + D-Fructose 1,6-bisphosphate + H+  (cytoplasm)
   Genes: ERR2221155.contigs.RAST.CDS.1114

12. Fructose-Bisphosphate Aldolase, EC 4.1.2.13
   D-Fructose 1,6-bisphosphate <=> Dihydroxyacetone phosphate + Glyceraldehyde 3-phosphate  (cytoplasm)
   Genes: ERR2221155.contigs.RAST.CDS.3046 or ERR2221155.contigs.RAST.CDS.931

13. Triose-Phosphate Isomerase, EC 5.3.1.1
   Dihydroxyacetone phosphate <=> Glyceraldehyde 3-phosphate  (cytoplasm)
   Genes: ERR2221155.contigs.RAST.CDS.2236

14. Glyceraldehyde-3-Phosphate Dehydrogenase, EC 1.2.1.12, 1.2.1.59
   Glyceraldehyde 3-phosphate + NAD+ + phosphate <=> 3-Phospho-D-glyceroyl phosphate + H+ + NADH  (cytoplasm)
   Genes: ERR2221155.contigs.RAST.CDS.2234

15. Phosphoglycerate Kinase, EC 2.7.2.3
   3-Phospho-D-glycerate + ATP <=> 3-Phospho-D-glyceroyl phosphate + ADP  (cytoplasm)
   Genes: ERR2221155.contigs.RAST.CDS.2235

16. Fructose-Bisphosphatase, EC 3.1.3.11
   D-Fructose 1,6-bisphosphate + H2O => D-Fructose 6-phosphate + phosphate  (cytoplasm)
   Genes: ERR2221155.contigs.RAST.CDS.3055

17. Glucose-6-Phosphate Isomerase, EC 5.3.1.9
   D-Glucose 6-phosphate <=> D-Fructose 6-phosphate  (cytoplasm)
   Genes: ERR2221155.contigs.RAST.CDS.939

18. Phosphoglucomutase, EC 5.4.2.2, 5.4.2.5, 5.4.2.8
   D-Glucose 1-phosphate <=> D-Glucose 6-phosphate  (cytoplasm)

19. ATPD-glucose 6-phosphotransferase, EC 2.7.1.1
   ATP + beta D-glucose => ADP + beta-D-glucose 6-phosphate + H+  (cytoplasm)
   Genes: ERR2221155.contigs.RAST.CDS.3132

20. pyruvate dehydrogenase (dihydrolipoamide dehydrogenase), EC 1.8.1.4
   dihydrolipoamide + NAD+ => H+ + lipoamide + NADH  (cytoplasm)
   Genes: ERR2221155.contigs.RAST.CDS.3168 or ERR2221155.contigs.RAST.CDS.3166

21. Phosphofructokinase, EC 2.7.1.11
   ATP + D-Tagatose 6-phosphate => ADP + H+ + D-Tagatose 1,6-biphosphate  (cytoplasm)
   Genes: ERR2221155.contigs.RAST.CDS.1114

22. Phosphoglycerate Mutase, EC 5.4.2.1, 5.4.2.11, 5.4.2.12
   D-Glycerate 2-phosphate <=> 3-Phospho-D-glycerate  (cytoplasm)
   Genes: ERR2221155.contigs.RAST.CDS.2237

23. D-Glyceraldehyde:NAD+ Oxidoreductase Ec:1.2.1.3
   D-Glyceraldehyde + H2O + NAD+ <=> D-glycerate + 2 H+ + NADH  (cytoplasm)
   Genes: ERR2221155.contigs.RAST.CDS.1287 or ERR2221155.contigs.RAST.CDS.1363

Genes: ERR2221155.contigs.RAST.CDS.1518, ERR2221155.contigs.RAST.CDS.1517, ERR2221155.contigs.RAST.CDS.2416, ERR2221155.contigs.RAST.CDS.1286, ERR2221155.contigs.RAST.CDS.1363, ERR2221155.contigs.RAST.CDS.1287, ERR2221155.contigs.RAST.CDS.3427, ERR2221155.contigs.RAST.CDS.3046, ERR2221155.contigs.RAST.CDS.931, ERR2221155.contigs.RAST.CDS.3055, ERR2221155.contigs.RAST.CDS.939, ERR2221155.contigs.RAST.CDS.2234, ERR2221155.contigs.RAST.CDS.3132, ERR2221155.contigs.RAST.CDS.2954, ERR2221155.contigs.RAST.CDS.3168, ERR2221155.contigs.RAST.CDS.3166, ERR2221155.contigs.RAST.CDS.1114, ERR2221155.contigs.RAST.CDS.2235, ERR2221155.contigs.RAST.CDS.2237, ERR2221155.contigs.RAST.CDS.2179, ERR2221155.contigs.RAST.CDS.484, ERR2221155.contigs.RAST.CDS.2236

Subsystem: Glycolysis/gluconeogenesis